# Glutathione metabolism - Sarcophilus harrisii (Tasmanian devil)
KEGG pathway shr00480
Organism: Sarcophilus harrisii (Tasmanian devil) (Eukaryotes > Animals > Mammals > other Metatheria)
Genes are placed on KEGG's reference pathway by orthology. The organism may not use every step.
Class: Metabolism > Metabolism of other amino acids

Glutathione biosynthesis, glutamate => glutathione (module M00118, complete in this genome):
1) L-Glutamate => gamma-L-Glutamyl-L-cysteine. ATP + L-Glutamate + L-Cysteine <=> ADP + Orthophosphate + gamma-L-Glutamyl-L-cysteine (R00894, EC 6.3.2.2). Catalysed by glutamate---cysteine ligase catalytic subunit: GCLC (100930103); glutamate---cysteine ligase regulatory subunit: GCLM (100927787).
2) gamma-L-Glutamyl-L-cysteine => Glutathione. ATP + gamma-L-Glutamyl-L-cysteine + Glycine <=> ADP + Orthophosphate + Glutathione (R00497, EC 6.3.2.3). Catalysed by glutathione synthase: GSS (100929534).

Further reactions:
  gamma-L-Glutamyl-L-cysteine => L-Cysteine + 5-Oxoproline. gamma-L-Glutamyl-L-cysteine <=> 5-Oxoproline + L-Cysteine (R02743, EC 4.3.2.9). Catalysed by gamma-glutamylcyclotransferase: GGCT (100919793).
  5-Oxoproline => L-Glutamate. ATP + 5-Oxoproline + 2 H2O <=> ADP + Orthophosphate + L-Glutamate (R00251, EC 3.5.2.9). Catalysed by 5-oxoprolinase (ATP-hydrolysing): OPLAH (100922788).
  NADPH + Glutathione disulfide => NADP+ + Glutathione. 2 Glutathione + NADP+ <=> Glutathione disulfide + NADPH + H+ (R00115, EC 1.8.1.7). Catalysed by glutathione reductase (NADPH): GSR (100920145).
  Glutathione => Glutathione disulfide. Hydrogen peroxide + 2 Glutathione <=> Glutathione disulfide + 2 H2O (R00274, EC 1.11.1.9). Catalysed by glutathione peroxidase: GPX2 (100916680), GPX8 (100917835), GPX7 (100923607), GPX3 (100931013), GPX1 (100933291).
  Glutathione => Cys-Gly + L-Glutamate. Glutathione + H2O <=> Cys-Gly + L-Glutamate (R00494, EC 3.4.19.13). Catalysed by gamma-glutamyltranspeptidase / glutathione hydrolase: GGT6 (100915049), GGT7 (100928855); gamma-glutamyltranspeptidase / glutathione hydrolase / leukotriene-C4 hydrolase: GGT5 (100929990).
  Cys-Gly => Glycine + L-Cysteine. Cys-Gly + H2O <=> L-Cysteine + Glycine (R00899, EC 3.4.11.1, 3.4.11.2). Catalysed by aminopeptidase N: ANPEP (100924074); cytosol aminopeptidase: LAP3 (100913804).
  Glutathione + L-Amino acid => (5-L-Glutamyl)-L-amino acid + Cys-Gly. Glutathione + L-Amino acid <=> Cys-Gly + (5-L-Glutamyl)-L-amino acid (R01262, EC 2.3.2.2). Catalysed by gamma-glutamyltranspeptidase / glutathione hydrolase: GGT6, GGT7; gamma-glutamyltranspeptidase / glutathione hydrolase / leukotriene-C4 hydrolase: GGT5.
  (5-L-Glutamyl)-L-amino acid <=> 5-Oxoproline + L-Amino acid (R03749, EC 4.3.2.9). Catalysed by gamma-glutamylcyclotransferase: GGCT.
  Glutathione => Glutathione disulfide. Insulin + 2 Glutathione <=> Reduced insulin + Glutathione disulfide (R02824, EC 1.8.4.2). Catalysed by protein-disulfide reductase (glutathione): TXNDC12 (105750619).
  Glutathione => Glutathione disulfide. Lipid hydroperoxide + 2 Glutathione <=> Lipid + Glutathione disulfide + 2 H2O (R03167, EC 1.11.1.12). Catalysed by phospholipid-hydroperoxide glutathione peroxidase: GPX4 (100930158).
  RX + Glutathione => R-S-Glutathione. RX + Glutathione <=> Halide + R-S-Glutathione (R03522, EC 2.5.1.18). Catalysed by glutathione S-transferase: 100913363, MGST1 (100924507), 100926310, GSTA1 (100926572), 100926836, 100927091, 100927430, 100927692, 100927944, MGST2 (100928482), GSTT2B (100929215), MGST3 (100929408), GSTO1 (100935165); prostaglandin-H2 D-isomerase / glutathione transferase: HPGDS (100926080); glutathione S-transferase kappa 1: GSTK1 (100914658), 100915266; glutathione S-transferase P: GSTP1 (100917755); glutathione transferase: LANCL1 (100930088).
  R-S-Glutathione => R-S-Cysteinylglycine + L-Glutamate. R-S-Glutathione + H2O <=> R-S-Cysteinylglycine + L-Glutamate (R03916, EC 2.3.2.2). Catalysed by gamma-glutamyltranspeptidase / glutathione hydrolase: GGT6, GGT7; gamma-glutamyltranspeptidase / glutathione hydrolase / leukotriene-C4 hydrolase: GGT5.
  R-S-Cysteinylglycine => S-Substituted L-cysteine + Glycine. R-S-Cysteinylglycine + H2O <=> S-Substituted L-cysteine + Glycine (R04951, EC 3.4.11.1, 3.4.11.2). Catalysed by aminopeptidase N: ANPEP; cytosol aminopeptidase: LAP3.
  S-Substituted L-cysteine + Acetyl-CoA => S-Substituted N-acetyl-L-cysteine. Acetyl-CoA + S-Substituted L-cysteine <=> CoA + S-Substituted N-acetyl-L-cysteine (R04950, EC 2.3.1.80). Catalysed by N-acetyltransferase 8: 100927631, 100933401, 100935099, NAT8 (105749210).
  Glutathione => Glutathione disulfide. Protein dithiol + Glutathione disulfide <=> Protein disulfide + 2 Glutathione (R03915, EC 1.8.4.2). Catalysed by protein-disulfide reductase (glutathione): TXNDC12.
  Glutathione <=> Cys-Gly + 5-Oxoproline (R11861, EC 4.3.2.7). Catalysed by glutathione-specific gamma-glutamylcyclotransferase: CHAC2 (100915039), CHAC1 (100933956).
  Glutathione => Glutathione disulfide. 2 Glutathione + ROOH <=> Glutathione disulfide + H2O + ROH (R12578, EC 1.11.1.27). Catalysed by peroxiredoxin 6: PRDX6 (100925534).
  Spermidine => Spermine. S-Adenosylmethioninamine + Spermidine <=> 5'-Methylthioadenosine + Spermine (R02869, EC 2.5.1.22). Catalysed by spermine synthase: SMS (100928879).
  Tryparedoxin => Tryparedoxin disulfide. 2'-Deoxyribonucleoside diphosphate + Tryparedoxin disulfide + H2O <=> Ribonucleoside diphosphate + Tryparedoxin (R08363, EC 1.17.4.1). Catalysed by ribonucleoside-diphosphate reductase subunit M1: RRM1 (100913408); ribonucleoside-diphosphate reductase subunit M2: RRM2B (100914438), RRM2 (100934573).
  Trypanothione => Trypanothione disulfide. 2'-Deoxyribonucleoside diphosphate + Trypanothione disulfide + H2O <=> Ribonucleoside diphosphate + Trypanothione (R08364, EC 1.17.4.1). Catalysed by ribonucleoside-diphosphate reductase subunit M1: RRM1; ribonucleoside-diphosphate reductase subunit M2: RRM2B, RRM2.
  NADP+ => NADPH. Isocitrate + NADP+ <=> 2-Oxoglutarate + CO2 + NADPH + H+ (R00267, EC 1.1.1.42). Catalysed by isocitrate dehydrogenase: IDH2 (100929098), IDH1 (100933478).
  NADP+ => NADPH. 6-Phospho-D-gluconate + NADP+ <=> D-Ribulose 5-phosphate + CO2 + NADPH + H+ (R01528, EC 1.1.1.44). Catalysed by 6-phosphogluconate dehydrogenase: PGD (100920891).
  NADP+ => NADPH. beta-D-Glucose 6-phosphate + NADP+ <=> D-Glucono-1,5-lactone 6-phosphate + NADPH + H+ (R02736, EC 1.1.1.363, 1.1.1.49). Catalysed by glucose-6-phosphate 1-dehydrogenase: G6PD (100926440).
  L-Ornithine => Putrescine. L-Ornithine <=> Putrescine + CO2 (R00670, EC 4.1.1.17). Catalysed by ornithine decarboxylase: 100923431, 100926454, 111719970, ODC1 (116421495).
  Putrescine => Spermidine. S-Adenosylmethioninamine + Putrescine <=> 5'-Methylthioadenosine + Spermidine (R01920, EC 2.5.1.16). Catalysed by spermidine synthase: SRM (100932003).
  Cadaverine => Aminopropylcadaverine. S-Adenosylmethioninamine + Cadaverine <=> 5'-Methylthioadenosine + Aminopropylcadaverine (R08359, EC 2.5.1.16). Catalysed by spermidine synthase: SRM.

Modules complete in this genome:
  Glutathione biosynthesis, glutamate => glutathione (M00118)
